Lipoprotein biosynthesis (N-acyl transfer) in Sodalis ligni

Class: Protein modification. Proteins placed by automatic annotation (unreviewed entries).

Member: apolipoprotein N-acyltransferase (EC 2.3.1.269). Genes: lnt (EZJ58_2110, A0A4R1NEA1)
  N-terminal S-1,2-diacyl-sn-glyceryl-L-cysteinyl-[lipoprotein] + a glycerophospholipid = N-acyl-S-1,2-diacyl-sn-glyceryl-L-cysteinyl-[lipoprotein] + a 2-acyl-sn-glycero-3-phospholipid + H(+) [RHEA:48228]
